One subsystem of EMBL GEMs Porphyrobacter colymbi JCM 18338, a genome-scale metabolic model of Porphyrobacter colymbi JCM 18338: 6 reactions and 3 genes.
The model file names no subsystems; reactions are grouped by the subsystem or pathway that their identifiers have in BiGG, VMH, KEGG or MetaCyc, so a group may be only a fragment of its pathway.

reaction | equation | compartment | EC | gene rule | PMID
4 Hydroxyphenylpyruvateoxygen oxidoreductase | 3-(4-Hydroxyphenyl)pyruvate + O2 → CO2 + Homogentisate | cytosol | 1.13.11.27 | WP_086738980.1 | -
Homogentisateoxygen 1 2 oxidoreductase  decyclizing | O2 + Homogentisate → H+ + 4 Maleylacetoacetate | cytosol | 1.13.11.5 | - | -
Maleylacetoacetate isomerase | 4 Maleylacetoacetate → 4 Fumarylacetoacetate | cytosol | 5.2.1.2 | WP_086737073.1 | -
Fumarylacetoacetase | H2O + 4 Fumarylacetoacetate → Acetoacetate + Fumarate + H+ | cytosol | 3.7.1.2 | - | -
4 carboxy 2 hydroxymuconate 6 semialdehyde dehydrogenase | H2O + NAD+ + 2-Hydroxy-5-carboxymethylmuconate-Semialdehyde → 2 H+ + NADH + 5-Carboxymethyl-2-hydroxymuconate | cytosol | 1.2.1.60 | - | -
2-hydroxyhepta-2,4-diene-1,7-dioate isomerase | 2-Hydroxyhepta-2-4-dienedioate ⇌ 2-Oxohept-3-ene-1,7-dioate | cytosol | - | WP_086739095.1 | -

Genes: WP_086738980.1, WP_086739095.1, WP_086737073.1

Subsystem: Tyrosine metabolism